# Cytoskeleton in muscle cells - Pichia kudriavzevii
KEGG pathway pkz04820
Organism: Pichia kudriavzevii (Eukaryotes > Fungi > Ascomycetes > Pichiomycetes)
The steps and any description are KEGG's general ones. This genome's genes are matched to them by orthology.
Class: Cellular Processes > Cell motility

Genes:
- C5L36_0C02300: uncharacterized protein [K10352]
- C5L36_0B02610: uncharacterized protein [K10364]
- C5L36_0A12150: uncharacterized protein [K10365]
- C5L36_0C00400: uncharacterized protein [K01689; EC 4.2.1.11]
- C5L36_0B10680: uncharacterized protein [K01490; EC 3.5.4.6]
